# Mannose type O-glycan biosynthesis - Leptolyngbya sp. NIES-3755
KEGG pathway len00515
Organism: Leptolyngbya sp. NIES-3755 (Prokaryotes > Bacteria > Cyanobacteriota > Leptolyngbya)
The steps and any description are KEGG's general ones. This genome's genes are matched to them by orthology.
Class: Metabolism > Glycan biosynthesis and metabolism

Reactions
* Dolichyl phosphate D-mannose + [Protein]-L-serine => (Man)1 (Ser/Thr)1. Dolichyl phosphate D-mannose + [Protein]-L-serine <=> Dolichyl phosphate + G13027 (R07620, EC 2.4.1.109). Catalysed by dolichyl-phosphate-mannose-protein mannosyltransferase: LEP3755_00890.
